Sulfur metabolism - Filifactor alocis
KEGG pathway faa00920
Organism: Filifactor alocis (Prokaryotes > Bacteria > Clostridia > Filifactor)
Genes are placed on KEGG's reference pathway by orthology. The organism may not use every step.
Only part of this genome's gene assignments is listed here.
Class: Metabolism > Energy metabolism

[Cysteine biosynthesis, serine => cysteine (module M00021, complete in this genome)]
1) L-Serine => O-Acetyl-L-serine. L-Serine + Acetyl-CoA <=> O-Acetyl-L-serine + CoA (R00586, EC 2.3.1.30). Catalysed by serine O-acetyltransferase: cysE (HMPREF0389_00734).
2) O-Acetyl-L-serine + Hydrogen sulfide => L-Cysteine. O-Acetyl-L-serine + Hydrogen sulfide <=> L-Cysteine + Acetate (R00897, EC 2.5.1.47). Catalysed by cysteine synthase: cysK (HMPREF0389_00735).

[Further reactions]
3'-Phosphoadenylyl sulfate => Adenylyl sulfate. 3'-Phosphoadenylyl sulfate + H2O <=> Adenylyl sulfate + Orthophosphate (R00508, EC 3.1.3.7). Catalysed by bifunctional oligoribonuclease and PAP phosphatase NrnA: HMPREF0389_00330.
Thiosulfate => Sulfite. Thiosulfate + Cyanide ion <=> Sulfite + Thiocyanate (R01931, EC 2.8.1.1). Catalysed by thiosulfate sulfurtransferase: HMPREF0389_01202.
L-Homoserine => O-Succinyl-L-homoserine. Succinyl-CoA + L-Homoserine <=> CoA + O-Succinyl-L-homoserine (R01777, EC 2.3.1.46). Catalysed by homoserine O-succinyltransferase/O-acetyltransferase: metA (HMPREF0389_00870).

[Modules complete in this genome]
Cysteine biosynthesis, serine => cysteine (M00021)
